One subsystem of EMBL GEMs Pseudooceanicola flagellatus CGMCC 1 12644, a genome-scale metabolic model of Pseudooceanicola flagellatus CGMCC 1 12644: 3 reactions and 3 genes.
The model file names no subsystems; reactions are grouped by the subsystem or pathway that their identifiers have in BiGG, VMH, KEGG or MetaCyc, so a group may be only a fragment of its pathway.

reaction | equation | compartment | EC | gene rule | PMID
D Fructose 1 phosphate D glyceraldehyde 3 phosphate lyase | D-Fructose 1-phosphate <-> Dihydroxyacetone phosphate + D-Glyceraldehyde | cytosol | 4.1.2.13 | WP_084349794.1 | -
Mannose 1 phosphate guanylyltransferase | GTP + H+ + D-Mannose 1-phosphate -> GDP-D-mannose + Diphosphate | cytosol | 2.7.7.13 | WP_084350917.1 | -
D sorbitol dehydrogenase  D fructose producing | NAD+ + D-Sorbitol -> D-Fructose + H+ + NADH | cytosol | 1.1.1.15 | WP_084350068.1 | -

Genes: WP_084349794.1, WP_084350917.1, WP_084350068.1

Subsystem: Fructose and mannose metabolism